L-homocysteine biosynthesis in Paracoccus haematequi

Class: Amino-acid biosynthesis. Proteins placed by automatic annotation (unreviewed entries).

Sub-pathway: L-homocysteine from S-adenosyl-L-homocysteine
Step 1 of 1: adenosylhomocysteinase (EC 3.13.2.1). Genes: ahcY (PARHAE_02590, A0A447IPI7)
  S-adenosyl-L-homocysteine + H2O = L-homocysteine + adenosine [RHEA:21708]
